Photosystem II in Cyanobium gracile PCC 6307

Genome GCF_000316515.1 (Cyanobacteriota); 23 of 26 orthologous groups present.

- PsbA, Photosystem II reaction center D1, PsbA (COG5716): CYAGR_RS01710 (WP_015108033.1, 358 aa), CYAGR_RS05530 (WP_015108802.1, 352 aa), CYAGR_RS06825 (WP_015109068.1, 359 aa)
- PsbB, Photosystem II reaction center chlorophyll a-binding protein CP47, PsbB (COG5717): CYAGR_RS07640 (WP_015109225.1, 519 aa)
- PsbC, Photosystem II reaction center chlorophyll a-binding protein CP43, PsbC (COG5718): CYAGR_RS05535 (WP_015108803.1, 462 aa)
- PsbE, Photosystem II cytochrome b559 alpha subunit, PsbE (COG5720): CYAGR_RS10055 (WP_015109700.1, 84 aa)
- PsbF, Photosystem II cytochrome b559 beta chain, PsbF (COG5721): CYAGR_RS10060 (WP_015109701.1, 45 aa)
- PsbH, Photosystem II reaction center 10 kDa phosphoprotein, PsbH (COG5722): CYAGR_RS09705 (WP_015109629.1, 66 aa)
- PsbI, Photosystem II reaction center protein I, PsbI, oxygen-evolving center (COG5723): CYAGR_RS09720 (WP_015109632.1, 39 aa)
- PsbJ, Photosystem II reaction center protein J, PsbJ (COG5724): CYAGR_RS10070 (WP_015109703.1, 66 aa)
- PsbK, Photosystem II reaction center protein K, PsbK (COG5725): CYAGR_RS09845 (WP_043326982.1, 47 aa)
- PsbL, Photosystem II reaction center protein L, PsbL (COG5726): CYAGR_RS10065 (WP_015109702.1, 39 aa)
- PsbM, Photosystem II reaction center protein M, PsbM (COG5727): CYAGR_RS07630 (WP_015109223.1, 35 aa)
- PsbN, Photosystem II reaction center protein N, PsbN (COG5728): CYAGR_RS09710 (WP_015109630.1, 49 aa)
- PsbO, Photosystem II reaction center Mn-stabilizing protein, PsbO (COG5729): CYAGR_RS08895 (WP_015109468.1, 270 aa)
- PsbP, Photosystem II reaction center protein P, PsbP (COG5730): CYAGR_RS04355 (WP_015108564.1, 198 aa)
- PsbT, Photosystem II reaction center protein T, PsbT/Ycf8 (COG5731): CYAGR_RS07645 (WP_010314684.1, 31 aa)
- PsbW, Photosystem II reaction center protein W, PsbW/Psb28/Ycf79 (COG5732): CYAGR_RS02140 (WP_015108118.1, 124 aa)
- PsbX, Photosystem II reaction center protein X, PsbX (COG5733): CYAGR_RS07005 (WP_015109102.1, 40 aa)
- PsbY, Photosystem II reaction center protein Y, PsbY (COG5734): CYAGR_RS04170 (WP_015108528.1, 40 aa)
- PsbZ, Photosystem II reaction center protein Z, PsbZ/Ycf9 (COG5735): CYAGR_RS10680 (WP_015109823.1, 62 aa)
- Psb27, Photosystem II reaction center 11 kD protein, Psb27 (COG5736): CYAGR_RS00350 (WP_015107751.1, 137 aa)
- PsbU, Photosystem II 12 kDa extrinsic protein PsbU (COG5737): CYAGR_RS13965 (WP_015110489.1, 125 aa)
- PsbV, Photosystem II cytochrome c550, PsbV (COG5738): CYAGR_RS14765 (WP_015110646.1, 190 aa)
- THF1, Photosystem II biogenesis protein Psb29 (thylakoid formation protein THF1) (COG5740): CYAGR_RS02960 (WP_015108280.1, 231 aa)
Not found in this genome: PsbD (COG5719), PsbQ (COG5739), Ycf12 (COG5741)
